Nitrate reduction (denitrification) in Stutzerimonas zhaodongensis

Class: Nitrogen metabolism. Proteins placed by automatic annotation (unreviewed entries).

Sub-pathway: dinitrogen from nitrate
Step 4 of 4: nitrous-oxide reductase (EC 1.7.2.4). Genes: nosZ (EA797_13250, A0A3M2HS20)
  N2 + 2 Fe(III)-[cytochrome c] + H2O = nitrous oxide + 2 Fe(II)-[cytochrome c] + 2 H(+) [RHEA:43108]
